EMBL GEMs Thiobacillus denitrificans RG: Cysteine Metabolism
Organism: Thiobacillus denitrificans RG
12 reactions and 12 genes.
The model file names no subsystems; reactions are grouped by the subsystem or pathway that their identifiers have in BiGG, VMH, KEGG or MetaCyc, so a group may be only a fragment of its pathway.

reaction | equation | compartment | EC | gene rule | PMID
AMPTASECG: Alanyl aminopeptidase (cys-gly) | Cys-Gly + H2O -> L-Cysteine + Glycine | cytosol | 3.4.13.18 | WP_059751461.1 or WP_059751632.1 or WP_059754770.1 | -
AHSERL4: Cysteine synthase  Thiosulfate | O-Acetyl-L-serine + Reduced thioredoxin + Thiosulfate <-> Acetate + L-Cysteine + H+ + Sulfite + Oxidized thioredoxin | cytosol | 2.5.1.47, 2.5.1.49, 4.2.99.8 | - | -
CYSDSF: Cysteine desulfurase | L-Cysteine -> L-Alanine + Sulfur | cytosol | - | WP_059751632.1 | -
SADT2: Sulfate adenyltransferase | ATP + GTP + H2O + Sulfate -> Adenosine 5'-phosphosulfate + GDP + Phosphate + Diphosphate | cytosol | 2.7.7.4 | WP_059758355.1 | -
ADSK: Adenylyl-sulfate kinase | Adenosine 5'-phosphosulfate + ATP -> ADP + H+ + 3'-Phosphoadenylyl sulfate | cytosol | 2.7.1.25 | WP_059756382.1 | -
PAPSR: Phosphoadenylyl-sulfate reductase (thioredoxin) | 3'-Phosphoadenylyl sulfate + Reduced thioredoxin -> 2 H+ + Adenosine 3',5'-bisphosphate + Sulfite + Oxidized thioredoxin | cytosol | 1.8.4.8 | WP_011310549.1 or WP_059752167.1 | -
BPNT: 3',5'-bisphosphate nucleotidase | H2O + Adenosine 3',5'-bisphosphate -> AMP + Phosphate | cytosol | 3.1.3.7 | - | -
PAPSR2: Phosphoadenylyl-sulfate reductase (glutaredoxin) | Glutaredoxin (reduced) + 3'-Phosphoadenylyl sulfate -> Glutaredoxin (oxidized) + 2 H+ + Adenosine 3',5'-bisphosphate + Sulfite | cytosol | 1.8.4.8 | WP_059752169.1 or WP_059754090.1 | -
SERAT: Serine O-acetyltransferase | Acetyl-CoA + L-Serine <-> O-Acetyl-L-serine + Coenzyme A | cytosol | 2.3.1.30 | WP_059751629.1 | -
CYSS: Cysteine synthase | O-Acetyl-L-serine + Hydrogen sulfide -> Acetate + L-Cysteine + H+ | cytosol | 2.5.1.65 | WP_059757484.1 | -
SLCYSS: O-acetyl-L-serine sulfhydrylase | O-Acetyl-L-serine + Thiosulfate -> Acetate + S-Sulfo-L-cysteine | cytosol | 2.5.1.47 | WP_059754883.1 | -
SCYSSL: S-sulfo-L-cysteine sulfite lyase | 2 Reduced glutathione + S-Sulfo-L-cysteine -> L-Cysteine + Oxidized glutathione + H+ + Sulfite | cytosol | - | - | -